Fluorobenzoate degradation in Intestinimonas timonensis
Subsystem of 1689270.3 (emmamglass/ProbioticsAndWomensHealth), a genome-scale metabolic model of Intestinimonas timonensis. It holds 3 reactions and 2 genes.
The model file names no subsystems; reactions are grouped by the subsystem or pathway that their identifiers have in BiGG, VMH, KEGG or MetaCyc, so a group may be only a fragment of its pathway.
Identifiers like lgl:AO203_08880 are KEGG genes, often of other species, which seem to stand in for this genome's matching genes.

reaction | equation | compartment | EC | gene rule | PMID
rxn07908_c: 5-fluoromuconolactone lactonohydrolase | 5-Fluoromuconolactone + H2O ⇌ F- + 2 H+ + Maleylacetate | cytosol | 3.1.1.45 | lgl:AO203_08880 | -
rxn07909_c: 4-fluoromuconolactone lactonohydrolase | 4-Fluoromuconolactone + H2O ⇌ 2 H+ + F- + Maleylacetate | cytosol | 3.1.1.45 | lgl:AO203_08880 | -
rxn07904_c: 4-fluoromuconolactone lyase (decyclizing) | 4-Fluoromuconolactone → 3-Fluoro-cis,cis-muconate + H+ | cytosol | 5.5.1.1 | cmq:B840_09730 | -